# Lysine degradation - Roseovarius faecimaris
KEGG pathway rom00310
Organism: Roseovarius faecimaris (Prokaryotes > Bacteria > Alphaproteobacteria > Roseovarius)
The steps and any description are KEGG's general ones. This genome's genes are matched to them by orthology.
Class: Metabolism > Amino acid metabolism

## Reactions
  5-Oxopentanoate <=> Glutarate. 5-Oxopentanoate + NAD+ + H2O <=> Glutarate + NADH + H+ (R02401, EC 1.2.1.20). Catalysed by succinate-semialdehyde dehydrogenase / glutarate-semialdehyde dehydrogenase: EI983_17210, EI983_15350.
  Glutarate => Glutaryl-CoA. Glutarate + Succinyl-CoA <=> Glutaryl-CoA + Succinate (R13035, EC 2.8.3.-). Catalysed by glutaryl-CoA transferase: EI983_16900.
  Glutaryl-CoA => Crotonoyl-CoA. Glutaryl-CoA + Electron-transferring flavoprotein <=> Crotonoyl-CoA + Reduced electron-transferring flavoprotein + CO2 (R02488, EC 1.3.8.6). Catalysed by glutaryl-CoA dehydrogenase: EI983_08990.
  Crotonoyl-CoA => (S)-3-Hydroxybutanoyl-CoA. (S)-3-Hydroxybutanoyl-CoA <=> Crotonoyl-CoA + H2O (R03026, EC 4.2.1.17). Catalysed by 3-hydroxyacyl-CoA dehydrogenase / enoyl-CoA hydratase / 3-hydroxybutyryl-CoA epimerase: EI983_06270.
  (S)-3-Hydroxybutanoyl-CoA <=> Acetoacetyl-CoA. (S)-3-Hydroxybutanoyl-CoA + NAD+ <=> Acetoacetyl-CoA + NADH + H+ (R01975, EC 1.1.1.35). Catalysed by 3-hydroxyacyl-CoA dehydrogenase / enoyl-CoA hydratase / 3-hydroxybutyryl-CoA epimerase: EI983_06270.
  Acetoacetyl-CoA => Acetyl-CoA. 2 Acetyl-CoA <=> CoA + Acetoacetyl-CoA (R00238, EC 2.3.1.9). Catalysed by acetyl-CoA C-acetyltransferase: EI983_15200, EI983_06285, EI983_17430, EI983_17790.
  Delta1-Piperideine-2-carboxylate => L-Pipecolate. L-Pipecolate + NADP+ <=> Delta1-Piperideine-2-carboxylate + NADPH + H+ (R02203, EC 1.5.1.21). Catalysed by delta1-piperideine-2-carboxylate reductase: EI983_04780.
  [Dihydrolipoyllysine-residue succinyltransferase] S-glutaryldihydrolipoyllysine => Glutaryl-CoA. Glutaryl-CoA + Enzyme N6-(dihydrolipoyl)lysine <=> CoA + [Dihydrolipoyllysine-residue succinyltransferase] S-glutaryldihydrolipoyllysine (R02571, EC 2.3.1.61). Catalysed by 2-oxoglutarate dehydrogenase E2 component (dihydrolipoamide succinyltransferase): odhB (EI983_02865).
  Enzyme N6-(dihydrolipoyl)lysine => Enzyme N6-(lipoyl)lysine. Enzyme N6-(dihydrolipoyl)lysine + NAD+ <=> Enzyme N6-(lipoyl)lysine + NADH + H+ (R07618, EC 1.8.1.4). Catalysed by dihydrolipoyl dehydrogenase: lpdA (EI983_10680), lpdA (EI983_02850).
  (S)-5-Amino-3-oxohexanoic acid => Acetoacetate + L-3-Aminobutyryl-CoA. (S)-5-Amino-3-oxohexanoic acid + Acetyl-CoA <=> L-3-Aminobutyryl-CoA + Acetoacetate (R10564, EC 2.3.1.247). Catalysed by 3-keto-5-aminohexanoate cleavage enzyme: EI983_11195.
  L-Lysine => N6-(L-1,3-Dicarboxypropyl)-L-lysine. N6-(L-1,3-Dicarboxypropyl)-L-lysine + NAD+ + H2O <=> L-Lysine + 2-Oxoglutarate + NADH + H+ (R00715, EC 1.5.1.7). Catalysed by saccharopine dehydrogenase (NAD+, L-lysine forming): EI983_01020.
  D-Lysine <=> 6-Amino-2-oxohexanoate. D-Lysine + 2-Oxo acid <=> 6-Amino-2-oxohexanoate + D-Amino acid (R02851, EC 2.6.1.21). Catalysed by D-alanine transaminase: EI983_00690.
  L-Hydroxylysine => 5-Phosphooxy-L-lysine. GTP + L-Hydroxylysine <=> GDP + 5-Phosphooxy-L-lysine (R03378, EC 2.7.1.81). Catalysed by hydroxylysine kinase: EI983_16935.
  4-Trimethylammoniobutanal => 4-Trimethylammoniobutanoate. 4-Trimethylammoniobutanal + NAD+ + H2O <=> 4-Trimethylammoniobutanoate + NADH + H+ (R03283, EC 1.2.1.3). Catalysed by aldehyde dehydrogenase (NAD+): EI983_15095, EI983_16560, EI983_11215.
